One subsystem of Gut microbiome atlas model msp_1051, a genome-scale metabolic model of unclassified Gordonibacter (metagenomic species pangenome msp_1051): 8 reactions.
The model file names no subsystems; reactions are grouped by the subsystem or pathway that their identifiers have in BiGG, VMH, KEGG or MetaCyc, so a group may be only a fragment of its pathway.

1. ATP:D-ribose 5-phosphotransferase, EC 2.7.1.15
   ATP + D-Ribose → ADP + ribose-5-phosphate  (cytosol)

2. ATP:D-ribose-5-phosphate pyrophosphotransferase, EC 2.7.6.1
   ATP + ribose-5-phosphate → AMP + PRPP  (cytosol)

3. D-Ribose-5-phosphate ketol-isomerase, EC 5.3.1.6
   ribose-5-phosphate ⇌ D-Ribulose5-phosphate  (cytosol)

4. D-Ribulose-5-phosphate 3-epimerase, EC 5.1.3.1
   D-Ribulose5-phosphate ⇌ D-Xylulose5-phosphate  (cytosol)

5. D-Ribose 1,5-phosphomutase, EC 5.4.2.2, 5.4.2.7
   Ribose 1-phosphate ⇌ ribose-5-phosphate  (cytosol)

6. Sedoheptulose-7-phosphate:D-glyceraldehyde-3-phosphate, EC 2.2.1.1
   Glyceraldehyde3-phosphate + Sedoheptulose7-phosphate → ribose-5-phosphate + D-Xylulose5-phosphate  (cytosol)

7. Sedoheptulose-7-phosphate:D-glyceraldehyde-3-phosphate, EC 2.2.1.2
   Glyceraldehyde3-phosphate + Sedoheptulose7-phosphate ⇌ D-fructose-6-phosphate + D-Erythrose4-phosphate  (cytosol)

8. glyceraldehyde ferredoxin oxidoreductase, EC 1.2.7.5
   H2O + D-Glyceraldehyde + Oxidizedferredoxin ⇌ H+ + Glycerate + Reducedferredoxin  (cytosol)

Subsystem: Pentose phosphate pathway